Succinyl-CoA degradation in Seriola dumerili

Class: Ketone metabolism. Proteins placed by automatic annotation (unreviewed entries).

Sub-pathway: acetoacetyl-CoA from succinyl-CoA
Step 1 of 1: 3-oxoacid CoA-transferase (EC 2.8.3.5). Genes: ENSSDUG00000005757.1 (A0A3B4TNP4)
  a 3-oxo acid + succinyl-CoA = a 3-oxoacyl-CoA + succinate [RHEA:24564]
  acetoacetate + succinyl-CoA = acetoacetyl-CoA + succinate [RHEA:25480]
